Menaquinone biosynthesis in Pelagibaculum spongiae

Class: Quinol/quinone metabolism. Proteins placed by automatic annotation (unreviewed entries).

Sub-pathway: menaquinol from 1,4-dihydroxy-2-naphthoate
Step 2 of 2: demethylmenaquinone methyltransferase (EC 2.1.1.163); 2-methoxy-6-polyprenyl-1,4-benzoquinol methylase (EC 2.1.1.201). Genes: ubiE (DC094_12595, A0A2V1GU00)
  a 2-demethylmenaquinol + S-adenosyl-L-methionine = a menaquinol + S-adenosyl-L-homocysteine + H(+) [RHEA:42640]
  a 2-methoxy-6-(all-trans-polyprenyl)benzene-1,4-diol + S-adenosyl-L-methionine = a 5-methoxy-2-methyl-3-(all-trans-polyprenyl)benzene-1,4-diol + S-adenosyl-L-homocysteine + H(+) [RHEA:28286]

Not placed at a step:
Member: isochorismate synthase (EC 5.4.4.2). Genes: menF (DC094_13160, A0A2V1H0R0)
  chorismate = isochorismate [RHEA:18985]
Member: 2-succinyl-5-enolpyruvyl-6-hydroxy-3-cyclohexene-1-carboxylic-acid synthase (EC 2.2.1.9). Genes: menD (DC094_13165, A0A2V1GV74)
  isochorismate + 2-oxoglutarate + H(+) = 5-enolpyruvoyl-6-hydroxy-2-succinyl-cyclohex-3-ene-1-carboxylate + CO2 [RHEA:25593]
Member: 2-succinyl-6-hydroxy-2,4-cyclohexadiene-1-carboxylate synthase (EC 4.2.99.20). Genes: menH (DC094_13170, A0A2V1GSH5)
  5-enolpyruvoyl-6-hydroxy-2-succinyl-cyclohex-3-ene-1-carboxylate = (1R,6R)-6-hydroxy-2-succinyl-cyclohexa-2,4-diene-1-carboxylate + pyruvate [RHEA:25597]
Member: 1,4-dihydroxy-2-naphthoyl-CoA synthase (EC 4.1.3.36). Genes: menB (DC094_13175, A0A2V1GZM4)
  2-succinylbenzoyl-CoA + H(+) = 1,4-dihydroxy-2-naphthoyl-CoA + H2O [RHEA:26562]
Other members. Genes: DC094_08120 (A0A2V1GYV3)
